acetyl-CoA biosynthesis III (from citrate)

Organism: Zea mays HP301
Source: MaizeGDB_E2P2_HP301 E2P2 pathway table (computationally predicted pathway/genome database)

Identifier: PWY-5172
Pathway class: Acetyl-CoA Biosynthesis
Evidence in the reference record: computational

Summary (from the reference record of this pathway):
Acetyl-CoA is a central metabolite that plays important roles in many aspects of metabolism. In plants, like in animals, mitochondrial acetyl-CoA feeds into the TCA cycle for the generation of energy and reducing power. In the plastid, acetyl-CoA serves as a substrate for de novo fatty acid biosynthesis. In the plant cell cytosol, acetyl-CoA, its derivative malonyl-CoA to be precise, is a precursor for the synthesis of very long chain fatty acids and many secondary metabolites including flavonoids and terpenoids. The distinct pools of acetyl-CoA are generated via different biosynthetic routes in plants. The mitochondrial and plastid acetyl-CoA pools are derived from pyruvate by pyruvate dehydrogenase complex (see pathway pyruvate decarboxylation to acetyl CoA), whereas, the cytosolic pool is derived from citrate and ATP, catalyzed by ATP-citrate lyase. Besides plants, the pathway for acetyl-CoA biosynthesis from cirate, illustrated here, also occurs in vertebrates. In vertebrates, de novo fatty acid biosynthesis and cholesterol genesis are cytosolic processes. The acetyl-CoA synthesized from citrate in the cytosol feeds into these processes.

Reactions in order:
1. citrate + coenzyme A + ATP => oxaloacetate + acetyl-CoA + phosphate + ADP (EC 2.3.3.8; ATP-CITRATE-PRO-S--LYASE-RXN)
   enzyme: ATP citrate synthase, encoded by Zm00027ab131230, Zm00027ab138460, Zm00027ab146670, Zm00027ab166700, Zm00027ab207080, Zm00027ab345000, Zm00027ab347430

Genes (7): Zm00027ab131230, Zm00027ab138460, Zm00027ab146670, Zm00027ab166700, Zm00027ab207080, Zm00027ab345000, Zm00027ab347430
